Regulon: LOC103320183 targets
Species: Prunus mume
Database: PlantRegMap
Product: transcription factor MYB3R-1-like
Method: promoter scan with the factor's binding motif, no further support

Genes with the motif in their promoter (340):
LOC103318626, LOC103318830, LOC103318885, LOC103318938, LOC103319036, LOC103319040, LOC103319048, LOC103319189, LOC103319570, LOC103319619, LOC103320005, LOC103320011, LOC103320069, LOC103320096, LOC103320143, LOC103320144, LOC103320217, LOC103320340, LOC103320356, LOC103320377, LOC103320403, LOC103320423, LOC103320435, LOC103320590, LOC103320593,
LOC103320622, LOC103320665, LOC103320667, LOC103320709, LOC103320718, LOC103320728, LOC103320746, LOC103320848, LOC103321116, LOC103321213, LOC103321246, LOC103321254, LOC103321263, LOC103321296, LOC103321304, LOC103321307, LOC103321420, LOC103321442, LOC103321516, LOC103321769, LOC103321791, LOC103321824, LOC103321877, LOC103321886, LOC103321937,
LOC103321952, LOC103321985, LOC103322160, LOC103322162, LOC103322326, LOC103322362, LOC103322433, LOC103322477, LOC103322564, LOC103322657, LOC103322718, LOC103322920, LOC103323123, LOC103323139, LOC103323235, LOC103323286, LOC103323290, LOC103323360, LOC103323389, LOC103323487, LOC103323617, LOC103323701, LOC103323896, LOC103324057, LOC103324059,
LOC103324095, LOC103324098, LOC103324254, LOC103324300, LOC103324308, LOC103324331, LOC103324406, LOC103324631, LOC103324642, LOC103324688, LOC103324833, LOC103324882, LOC103325006, LOC103325023, LOC103325090, LOC103325108, LOC103325136, LOC103325157, LOC103325221, LOC103325458, LOC103325662, LOC103325684, LOC103325840, LOC103326020, LOC103326028,
LOC103326072, LOC103326314, LOC103326478, LOC103326615, LOC103326638, LOC103326707, LOC103326831, LOC103326833, LOC103326856, LOC103326871, LOC103326919, LOC103327074, LOC103327095, LOC103327199, LOC103327229, LOC103327287, LOC103327296, LOC103327307, LOC103327337, LOC103327352, LOC103327446, LOC103327510, LOC103327511, LOC103327561, LOC103327582,
LOC103327697, LOC103327759, LOC103327761, LOC103327819, LOC103327857, LOC103327862, LOC103327907, LOC103327929, LOC103327980, LOC103328109, LOC103328130, LOC103328204, LOC103328227, LOC103328233, LOC103328272, LOC103328299, LOC103328303, LOC103328345, LOC103328374, LOC103328375, LOC103328476, LOC103328543, LOC103328609, LOC103328626, LOC103328669,
LOC103328712, LOC103328713, LOC103328865, LOC103328928, LOC103328947, LOC103328962, LOC103328977, LOC103329172, LOC103329298, LOC103329534, LOC103329641, LOC103329642, LOC103329901, LOC103329906, LOC103330070, LOC103330124, LOC103330282, LOC103330293, LOC103330407, LOC103330418, LOC103330457, LOC103330549, LOC103330592, LOC103330726, LOC103330794,
LOC103330890, LOC103330896, LOC103330945, LOC103330990, LOC103331104, LOC103331390, LOC103331551, LOC103331631, LOC103331731, LOC103331732, LOC103331749, LOC103331836, LOC103331900, LOC103331989, LOC103332012, LOC103332255, LOC103332375, LOC103332716, LOC103332840, LOC103333175, LOC103333266, LOC103333515, LOC103333516, LOC103333522, LOC103333544,
LOC103333593, LOC103333657, LOC103333682, LOC103333843, LOC103333848, LOC103333976, LOC103333979, LOC103334047, LOC103334175, LOC103334310, LOC103334315, LOC103334334, LOC103334490, LOC103334596, LOC103334613, LOC103334800, LOC103334910, LOC103334949, LOC103334970, LOC103334988, LOC103335038, LOC103335162, LOC103335192, LOC103335362, LOC103335524,
LOC103335610, LOC103335642, LOC103335907, LOC103335909, LOC103336002, LOC103336033, LOC103336227, LOC103336239, LOC103336396, LOC103336563, LOC103336740, LOC103336802, LOC103336816, LOC103336845, LOC103336979, LOC103337083, LOC103337153, LOC103337161, LOC103337180, LOC103337184, LOC103337219, LOC103337285, LOC103337669, LOC103337896, LOC103337941,
LOC103338078, LOC103338141, LOC103338416, LOC103338419, LOC103338517, LOC103338556, LOC103338788, LOC103338848, LOC103338854, LOC103338988, LOC103339048, LOC103339125, LOC103339132, LOC103339222, LOC103339301, LOC103339305, LOC103339438, LOC103339511, LOC103339548, LOC103339570, LOC103339574, LOC103339677, LOC103339742, LOC103339777, LOC103339820,
LOC103340045, LOC103340418, LOC103340425, LOC103340440, LOC103340450, LOC103340500, LOC103340537, LOC103340559, LOC103340623, LOC103340851, LOC103340927, LOC103341129, LOC103341218, LOC103341324, LOC103341495, LOC103341511, LOC103341545, LOC103341592, LOC103341667, LOC103341701, LOC103341831, LOC103342009, LOC103342058, LOC103342061, LOC103342113,
LOC103342191, LOC103342262, LOC103342499, LOC103342556, LOC103342675, LOC103342805, LOC103342828, LOC103342833, LOC103342955, LOC103342980, LOC103343078, LOC103343099, LOC103343131, LOC103343257, LOC103343259, LOC103343901, LOC103344167, LOC103344196, LOC103344334, LOC103344362, LOC103344495, LOC107880109, LOC107880707, LOC107881087, LOC107881355,
LOC107881361, LOC107881487, LOC107881589, LOC107881690, LOC107881955, LOC107881967, LOC107881983, LOC107882012, LOC107882090, LOC107882110, TRNAA-UGC, TRNAG-CCC, TRNAL-CAA, TRNAM-CAU, TRNAS-UGA
